L-arginine degradation via AST pathway in Rheinheimera salexigens

Class: Amino-acid degradation. Proteins placed by automatic annotation (unreviewed entries).

Sub-pathway: L-glutamate and succinate from L-arginine
Step 2 of 5: N-succinylarginine dihydrolase (EC 3.5.3.23). Genes: astB (BI198_12995, A0A1E7Q891)
  N(2)-succinyl-L-arginine + 2 H2O + 2 H(+) = N(2)-succinyl-L-ornithine + 2 NH4(+) + CO2 [RHEA:19533]
Step 4 of 5: succinylglutamate-semialdehyde dehydrogenase (EC 1.2.1.71). Genes: astD (BI198_05170, A0A1E7Q4G0)
  N-succinyl-L-glutamate 5-semialdehyde + NAD(+) + H2O = N-succinyl-L-glutamate + NADH + 2 H(+) [RHEA:10812]
Step 5 of 5: succinylglutamate desuccinylase (EC 3.5.1.96). Genes: astE (BI198_09590, A0A1E7Q6W3)
  N-succinyl-L-glutamate + H2O = L-glutamate + succinate [RHEA:15169]
